NAD(+) biosynthesis in Fructilactobacillus lindneri DSM 20690 = JCM 11027

Class: Cofactor biosynthesis. Proteins placed by automatic annotation (unreviewed entries).

Sub-pathway: nicotinate D-ribonucleotide from nicotinate
Step 1 of 1: nicotinate phosphoribosyltransferase (EC 6.3.4.21). Genes: IV52_GL000759 (A0A0R2JU73)
  5-phospho-alpha-D-ribose 1-diphosphate + nicotinate + ATP + H2O = nicotinate beta-D-ribonucleotide + ADP + phosphate + diphosphate [RHEA:36163]

Sub-pathway: deamido-NAD(+) from nicotinate D-ribonucleotide
Step 1 of 1: nicotinate-nucleotide adenylyltransferase (EC 2.7.7.18). Genes: nadD (IV52_GL000495, A0A0R2JPN8)
  nicotinate beta-D-ribonucleotide + ATP + H(+) = deamido-NAD(+) + diphosphate [RHEA:22860]

Sub-pathway: NAD(+) from deamido-NAD(+) (ammonia route)
Step 1 of 1: NAD(+) synthase (EC 6.3.1.5). Genes: nadE (IV52_GL000758, A0A0R2JVJ4)
  deamido-NAD(+) + NH4(+) + ATP = AMP + diphosphate + NAD(+) + H(+) [RHEA:21188]
